Pathway: Biosynthesis of unsaturated fatty acids - Pseudomonas protegens Pf-5
KEGG pathway pfl01040
Organism: Pseudomonas protegens Pf-5 (Prokaryotes > Bacteria > other Gammaproteobacteria > Pseudomonas)
Genes are placed on KEGG's reference pathway by orthology. The organism may not use every step.
Class: Metabolism > Lipid metabolism

Reactions
* Palmitoyl-CoA => Hexadecanoic acid. Palmitoyl-CoA + H2O <=> CoA + Hexadecanoic acid (R01274, EC 3.1.2.2, 3.1.2.20, 3.1.2.-). Catalysed by acyl-CoA thioesterase I: PFL_4278; acyl-CoA thioesterase II: tesB (PFL_5401); acyl-CoA thioesterase: PFL_6121.
* Stearoyl-CoA => Oleoyl-CoA. Stearoyl-CoA + 2 Ferrocytochrome b5 + Oxygen + 2 H+ <=> Oleoyl-CoA + 2 Ferricytochrome b5 + 2 H2O (R02222, EC 1.14.19.1). Catalysed by stearoyl-CoA desaturase (Delta-9 desaturase): PFL_0262, PFL_0263, PFL_0189.
* Palmitoyl-CoA => Palmitoleoyl-CoA. Palmitoyl-CoA + 2 Ferrocytochrome b5 + Oxygen + 2 H+ <=> Palmitoleoyl-CoA + 2 Ferricytochrome b5 + 2 H2O (R12173, EC 1.14.19.1). Catalysed by stearoyl-CoA desaturase (Delta-9 desaturase): PFL_0262, PFL_0263, PFL_0189.
